Pathway: Protein export - Poecilia mexicana (shortfin molly)
KEGG pathway pmei03060
Organism: Poecilia mexicana (shortfin molly) (Eukaryotes > Animals > Fishes > other Teleostei)
Genes are placed on KEGG's reference pathway by orthology. The organism may not use every step.
Class: Genetic Information Processing > Folding, sorting and degradation

The protein export is the active transport of proteins from the cytoplasm to the exterior of the cell, or to the periplasmic compartment in Gram-negative bacteria. The sec dependent pathway is the general protein export system that transports newly synthesized proteins into or across the cell membrane. The translocation channel is formed from a conserved trimeric membrane protein complex, called the Sec61/SecY complex. The twin-arginine translocation (Tat) pathway is another protein transport system that transports folded proteins in bacteria, archaea, and chloroplasts. Many Tat systems comprise three functionally different membrane proteins, TatA, TatB, and TatC, but TatA and TatE seem to have overlapping functions, with TatA having by far the more important role.

Genes:
- get3 (106931011): ATPase ASNA1 [K01551; EC 7.3.2.7, 7.3.-.-]
- srp14 (106913933): signal recognition particle subunit SRP14 [K03104]
- srp19 (106904531): signal recognition particle subunit SRP19 [K03105]
- srp54 (106904339): signal recognition particle 54 kDa protein [K03106; EC 3.6.5.4]
- srp68 (106918960): signal recognition particle subunit SRP68 [K03107]
- srp72 (106918674): signal recognition particle subunit SRP72 [K03108]
- oxa1l (106924011): YidC/Oxa1 family membrane protein insertase [K03217]
- sec61g (106921312): protein transport protein SEC61 subunit gamma and related proteins [K07342]
- sec61b (106923157): protein transport protein SEC61 subunit beta [K09481]
- hspa5 (106926188): 78 kDa glucose-regulated protein [K09490; EC 5.6.1.10]
- sec63 (106922268): translocation protein SEC63 [K09540]
- immp1l (106924251): mitochondrial inner membrane protease subunit 1 [K09647; EC 3.4.21.-]
- immp2l (106906952): mitochondrial inner membrane protease subunit 2 [K09648; EC 3.4.21.-]
- 106923220: protein transport protein Sec61 subunit alpha-like 1 [K10956]
- 106929789: protein transport protein Sec61 subunit alpha-like 1 [K10956]
- srprb (106931430): signal recognition particle receptor subunit beta [K12272]
- sec62 (106916192): translocation protein SEC62 [K12275]
- spcs1 (106917383): signal peptidase complex subunit 1 [K12946; EC 3.4.-.-]
- spcs2 (106914328): signal peptidase complex subunit 2 [K12947; EC 3.4.-.-]
- spcs3 (106924937): signal peptidase complex subunit 3 [K12948; EC 3.4.-.-]
- sec11a (106920789): signal peptidase complex catalytic subunit SEC11A [K13280; EC 3.4.21.89]
- srpra (106934183): signal recognition particle receptor subunit alpha [K13431]
- sgta (106906494): small glutamine-rich tetratricopeptide repeat-containing protein alpha [K16365]
- get1 (106915090): tail-anchored protein insertion receptor [K22384]
- get4 (106924333): Golgi to ER traffic protein 4 [K23387]
- ubl4a (106914991): ubiquitin-like protein 4 [K23388]
- bag6 (106920410): large proline-rich protein BAG6 [K23390]
- tmem208 (106924780): SRP-independent targeting protein 2 [K27164]
